Pyrimidine metabolism - Macaca fascicularis (crab-eating macaque)
KEGG pathway mcf00240
Organism: Macaca fascicularis (crab-eating macaque) (Eukaryotes > Animals > Mammals > Primates)
Genes are placed on KEGG's reference pathway by orthology. The organism may not use every step.
Class: Metabolism > Nucleotide metabolism

## Pyrimidine degradation, uracil => beta-alanine, thymine => 3-aminoisobutanoate (module M00046, complete in this genome)
(1) Uracil <=> 5,6-Dihydrouracil. 5,6-Dihydrouracil + NADP+ <=> Uracil + NADPH + H+ (R00978, EC 1.3.1.2). Catalysed by dihydropyrimidine dehydrogenase (NADP+): DPYD (102116182).
(2) 5,6-Dihydrouracil <=> 3-Ureidopropionate. 5,6-Dihydrouracil + H2O <=> 3-Ureidopropionate (R02269, EC 3.5.2.2). Catalysed by dihydropyrimidinase: DPYS (102146971).
(3) 3-Ureidopropionate => beta-Alanine. 3-Ureidopropionate + H2O <=> beta-Alanine + CO2 + Ammonia (R00905, EC 3.5.1.6). Catalysed by beta-ureidopropionase: UPB1 (102131737).
(4) New starting compound: Thymine <=> (R)-5,6-Dihydrothymine. (R)-5,6-Dihydrothymine + NADP+ <=> Thymine + NADPH + H+ (R01415, EC 1.3.1.2). Catalysed by dihydropyrimidine dehydrogenase (NADP+): DPYD.
(5) (R)-5,6-Dihydrothymine <=> (R)-3-Ureidoisobutyrate. (R)-5,6-Dihydrothymine + H2O <=> (R)-3-Ureidoisobutyrate (R03055, EC 3.5.2.2). Catalysed by dihydropyrimidinase: DPYS.
(6) (R)-3-Ureidoisobutyrate => (R)-3-Amino-2-methylpropanoate. (R)-3-Ureidoisobutyrate + H2O <=> (R)-3-Amino-2-methylpropanoate + CO2 + Ammonia (R04666, EC 3.5.1.6). Catalysed by beta-ureidopropionase: UPB1.

## Pyrimidine deoxyribonucleotide biosynthesis, UDP => dTTP (module M00938, complete in this genome)
(1) UDP => dUDP. dUDP + Thioredoxin disulfide + H2O <=> Thioredoxin + UDP (R02018, EC 1.17.4.1). Catalysed by ribonucleoside-diphosphate reductase subunit M1: RRM1 (102131278); ribonucleoside-diphosphate reductase subunit M2: RRM2 (101865103), RRM2B (101865579).
(2) dUDP <=> dUTP. ATP + dUDP <=> ADP + dUTP (R02331, EC 2.7.4.6). Catalysed by nucleoside-diphosphate kinase: NME7 (101866559), NME1 (101925770), 102125550, NME3 (102132753), NME6 (102139844), 102141837, NME4 (102145152); adenylate/nucleoside-diphosphate kinase: AK9 (102141681).
(3) dUTP => dUMP. dUTP + H2O <=> dUMP + Diphosphate (R02100, EC 3.6.1.23). Catalysed by dUTP diphosphatase: DUT (101866839), 135968332, 135968336, 135968339.
(4) dUMP => dTMP. dUMP + 5,10-Methylenetetrahydrofolate <=> Dihydrofolate + dTMP (R02101, EC 2.1.1.45). Catalysed by thymidylate synthase: TYMS (102145129).
(5) dTMP => dTDP. ATP + dTMP <=> ADP + dTDP (R02094, EC 2.7.4.9). Catalysed by dTMP kinase: DTYMK (102116393).
(6) dTDP <=> dTTP. ATP + dTDP <=> ADP + dTTP (R02093, EC 2.7.4.6). Catalysed by nucleoside-diphosphate kinase: NME7, NME1, 102125550, NME3, NME6, 102141837, NME4; adenylate/nucleoside-diphosphate kinase: AK9.

## Pyrimidine ribonucleotide biosynthesis, UMP => UDP/UTP,CDP/CTP (module M00052, complete in this genome)
(1) UMP <=> UDP. ATP + UMP <=> ADP + UDP (R00158, EC 2.7.4.14). Catalysed by UMP-CMP kinase: CMPK1 (102118265); UMP-CMP kinase 2, mitochondrial: CMPK2 (101866162).
(2) UDP <=> UTP. ATP + UDP <=> ADP + UTP (R00156, EC 2.7.4.6). Catalysed by nucleoside-diphosphate kinase: NME7, NME1, 102125550, NME3, NME6, 102141837, NME4; adenylate/nucleoside-diphosphate kinase: AK9.
(3) UTP => CTP. ATP + UTP + Ammonia <=> ADP + Orthophosphate + CTP (R00571, EC 6.3.4.2). Catalysed by CTP synthase: CTPS1 (101867000), CTPS2 (102136730). Alternatively: ATP + UTP + L-Glutamine + H2O <=> ADP + Orthophosphate + CTP + L-Glutamate (R00573, EC 6.3.4.2). Catalysed by CTP synthase: CTPS1, CTPS2.
(4) CTP <=> CDP. ATP + CDP <=> ADP + CTP (R00570, EC 2.7.4.6). Catalysed by nucleoside-diphosphate kinase: NME7, NME1, 102125550, NME3, NME6, 102141837, NME4; adenylate/nucleoside-diphosphate kinase: AK9.

## Deoxyribonucleotide biosynthesis, ADP/GDP/CDP/UDP => dATP/dGTP/dCTP/dUTP (module M00053, complete in this genome)
(1) ADP => dADP. dADP + Thioredoxin disulfide + H2O <=> Thioredoxin + ADP (R02017, EC 1.17.4.1). Catalysed by ribonucleoside-diphosphate reductase subunit M1: RRM1; ribonucleoside-diphosphate reductase subunit M2: RRM2, RRM2B.
(2) dADP => dATP. ATP + dADP <=> ADP + dATP (R01137, EC 2.7.4.6). Catalysed by nucleoside-diphosphate kinase: NME7, NME1, 102125550, NME3, NME6, 102141837, NME4; adenylate/nucleoside-diphosphate kinase: AK9.
(3) New starting compound: GDP => dGDP. dGDP + Thioredoxin disulfide + H2O <=> GDP + Thioredoxin (R02019, EC 1.17.4.1). Catalysed by ribonucleoside-diphosphate reductase subunit M1: RRM1; ribonucleoside-diphosphate reductase subunit M2: RRM2, RRM2B.
(4) dGDP => dGTP. ATP + dGDP <=> ADP + dGTP (R01857, EC 2.7.4.6). Catalysed by nucleoside-diphosphate kinase: NME7, NME1, 102125550, NME3, NME6, 102141837, NME4; adenylate/nucleoside-diphosphate kinase: AK9.
(5) New starting compound: CDP => dCDP. dCDP + Thioredoxin disulfide + H2O <=> Thioredoxin + CDP (R02024, EC 1.17.4.1). Catalysed by ribonucleoside-diphosphate reductase subunit M1: RRM1; ribonucleoside-diphosphate reductase subunit M2: RRM2, RRM2B.
(6) dCDP <=> dCTP. ATP + dCDP <=> ADP + dCTP (R02326, EC 2.7.4.6). Catalysed by nucleoside-diphosphate kinase: NME7, NME1, 102125550, NME3, NME6, 102141837, NME4; adenylate/nucleoside-diphosphate kinase: AK9.
(7) New starting compound: UDP => dUDP. Reaction R02018 (RRM1, RRM2, RRM2B), as in step 1 of module M00938.
(8) dUDP <=> dUTP. Reaction R02331 (NME7, NME1, 102125550, NME3, NME6, 102141837, NME4, AK9), as in step 2 of module M00938.

## De novo pyrimidine biosynthesis, glutamine (+ PRPP) => UMP (module M00051, partly present)
(1) L-Glutamine => Carbamoyl phosphate. 2 ATP + L-Glutamine + HCO3- + H2O <=> 2 ADP + Orthophosphate + L-Glutamate + Carbamoyl phosphate (R00575, EC 6.3.5.5). Catalysed by carbamoyl-phosphate synthase / aspartate carbamoyltransferase / dihydroorotase: CAD (102128048).
(2) Carbamoyl phosphate => N-Carbamoyl-L-aspartate. Carbamoyl phosphate + L-Aspartate <=> Orthophosphate + N-Carbamoyl-L-aspartate (R01397, EC 2.1.3.2). Catalysed by carbamoyl-phosphate synthase / aspartate carbamoyltransferase / dihydroorotase: CAD.
(3) N-Carbamoyl-L-aspartate <=> (S)-Dihydroorotate. (S)-Dihydroorotate + H2O <=> N-Carbamoyl-L-aspartate (R01993, EC 3.5.2.3). Catalysed by carbamoyl-phosphate synthase / aspartate carbamoyltransferase / dihydroorotase: CAD.
(4) (S)-Dihydroorotate <=> Orotate. (S)-Dihydroorotate + Quinone <=> Orotate + Hydroquinone (R01868, EC 1.3.5.2). Catalysed by dihydroorotate dehydrogenase: DHODH (102130985).
(5) Orotate + 5-Phospho-alpha-D-ribose 1-diphosphate <=> Orotidine 5'-phosphate. Orotidine 5'-phosphate + Diphosphate <=> Orotate + 5-Phospho-alpha-D-ribose 1-diphosphate (R01870, EC 2.4.2.10). Catalysed by uridine monophosphate synthetase: UMPS (101926611).
(6) Orotidine 5'-phosphate => UMP. Orotidine 5'-phosphate <=> UMP + CO2 (R00965, EC 4.1.1.23). Catalysed by uridine monophosphate synthetase: UMPS.

## Further reactions
* UMP => Uridine. UMP + H2O <=> Uridine + Orthophosphate (R00963, EC 3.1.3.5). Catalysed by 5'-nucleotidase: NT5C1B (101925390), NT5C2 (101926720), NT5DC4 (102116523), NT5C1A (102132970), NT5M (102133345), NT5C (102144607); 5'-nucleotidase: NT5E (102114976).
* Uridine => UMP. ATP + Uridine <=> ADP + UMP (R00964, EC 2.7.1.48). Catalysed by uridine kinase: UCK1 (101865506), UCKL1 (102117455), UCK2 (102141481).
* Uridine => UMP. UTP + Uridine <=> UDP + UMP (R00967). Catalysed by uridine kinase: UCK1, UCKL1, UCK2.
* Uridine => UMP. GTP + Uridine <=> GDP + UMP (R00968, EC 2.7.1.48). Catalysed by uridine kinase: UCK1, UCKL1, UCK2.
* Uridine => UMP. ITP + Uridine <=> IDP + UMP (R00970). Catalysed by uridine kinase: UCK1, UCKL1, UCK2.
* Uridine <=> Uracil. Uridine + Orthophosphate <=> Uracil + alpha-D-Ribose 1-phosphate (R01876, EC 2.4.2.3). Catalysed by uridine phosphorylase: UPP1 (102134147), UPP2 (102137486).
* Uridine => UMP. dGTP + Uridine <=> dGDP + UMP (R01880). Catalysed by uridine kinase: UCK1, UCKL1, UCK2.
* Uridine => UMP. dTTP + Uridine <=> dTDP + UMP (R02097). Catalysed by uridine kinase: UCK1, UCKL1, UCK2.
* Uridine => UMP. dCTP + Uridine <=> dCDP + UMP (R02327). Catalysed by uridine kinase: UCK1, UCKL1, UCK2.
* Uridine => UMP. dUTP + Uridine <=> dUDP + UMP (R02332). Catalysed by uridine kinase: UCK1, UCKL1, UCK2.
* UDP => UMP. UDP + H2O <=> UMP + Orthophosphate (R00155, EC 3.6.1.5, 3.6.1.6). Catalysed by apyrase: ENTPD1 (102132860), ENTPD8 (102134382), ENTPD3 (102138702); ectonucleoside triphosphate diphosphohydrolase 5/6: ENTPD5 (102118635), ENTPD6 (102133506); soluble calcium-activated nucleotidase 1: CANT1 (102127579); ectonucleoside triphosphate diphosphohydrolase 4: ENTPD4 (102139183).
* dUMP => dUDP. ATP + dUMP <=> ADP + dUDP (R02098, EC 2.7.4.9). Catalysed by dTMP kinase: DTYMK.
* dUMP => Deoxyuridine. dUMP + H2O <=> Deoxyuridine + Orthophosphate (R02102, EC 3.1.3.5, 3.1.3.89). Catalysed by 5'-nucleotidase: NT5C1B, NT5C2, NT5DC4, NT5C1A, NT5M, NT5C; 5'-deoxynucleotidase: HDDC2 (102121111); 5'-nucleotidase: NT5E.
* Deoxyuridine => dUMP. ATP + Deoxyuridine <=> ADP + dUMP (R02099, EC 2.7.1.21). Catalysed by thymidine kinase: TK2 (102139352).
* Deoxyuridine <=> Uracil. Deoxyuridine + Orthophosphate <=> Uracil + 2-Deoxy-D-ribose 1-phosphate (R02484, EC 2.4.2.3, 2.4.2.4). Catalysed by uridine phosphorylase: UPP1, UPP2; thymidine phosphorylase: TYMP (102121212).
* dTMP => Thymidine. dTMP + H2O <=> Thymidine + Orthophosphate (R01569, EC 3.1.3.5, 3.1.3.89). Catalysed by 5'-nucleotidase: NT5C1B, NT5C2, NT5DC4, NT5C1A, NT5M, NT5C; 5'-deoxynucleotidase: HDDC2; 5'-nucleotidase: NT5E.
* Thymidine => dTMP. ATP + Thymidine <=> ADP + dTMP (R01567, EC 2.7.1.21). Catalysed by thymidine kinase: TK2.
* Thymidine <=> Thymine + 2-Deoxy-D-ribose 1-phosphate. Thymidine + Orthophosphate <=> Thymine + 2-Deoxy-D-ribose 1-phosphate (R01570, EC 2.4.2.4). Catalysed by thymidine phosphorylase: TYMP.
* dTDP => dTMP. dTDP + H2O <=> dTMP + Orthophosphate (R02092, EC 3.6.1.5). Catalysed by apyrase: ENTPD1, ENTPD8, ENTPD3.
* dTTP => dTDP. dTTP + H2O <=> dTDP + Orthophosphate (R02095, EC 3.6.1.5). Catalysed by apyrase: ENTPD1, ENTPD8, ENTPD3.
* dTTP => dTMP. dTTP + H2O <=> dTMP + Diphosphate (R11323, EC 3.6.1.9, 3.6.1.-). Catalysed by ectonucleotide pyrophosphatase/phosphodiesterase family member 1/3: ENPP3 (102132755), ENPP1 (102133778); putative bifunctional nucleoside triphosphate pyrophosphatase / methyltransferase: 102127776, 141406856.
* UTP => UDP. UTP + H2O <=> UDP + Orthophosphate (R00159, EC 3.6.1.5). Catalysed by apyrase: ENTPD1, ENTPD8, ENTPD3.
* UTP => UMP. UTP + H2O <=> UMP + Diphosphate (R00662, EC 3.6.1.9, 3.6.1.-). Catalysed by ectonucleotide pyrophosphatase/phosphodiesterase family member 1/3: ENPP3, ENPP1; putative bifunctional nucleoside triphosphate pyrophosphatase / methyltransferase: 102127776, 141406856.
* CTP => CMP. CTP + H2O <=> CMP + Diphosphate (R00515, EC 3.6.1.9, 3.6.1.-). Catalysed by ectonucleotide pyrophosphatase/phosphodiesterase family member 1/3: ENPP3, ENPP1; putative bifunctional nucleoside triphosphate pyrophosphatase / methyltransferase: 102127776, 141406856.
* Cytidine => CMP. ATP + Cytidine <=> ADP + CMP (R00513, EC 2.7.1.48). Catalysed by uridine kinase: UCK1, UCKL1, UCK2.
* CMP => Cytidine. CMP + H2O <=> Cytidine + Orthophosphate (R00511, EC 3.1.3.5, 3.1.3.91). Catalysed by 5'-nucleotidase: NT5C1B, NT5C2, NT5DC4, NT5C1A, NT5M, NT5C; 5'-nucleotidase: NT5E; 7-methylguanosine nucleotidase: NT5C3A (101866233), NT5C3B (102138444).
* Cytidine => CMP. UTP + Cytidine <=> UDP + CMP (R00516). Catalysed by uridine kinase: UCK1, UCKL1, UCK2.
* CMP <=> CDP. ATP + CMP <=> ADP + CDP (R00512, EC 2.7.4.14). Catalysed by UMP-CMP kinase: CMPK1; UMP-CMP kinase 2, mitochondrial: CMPK2.
* CDP => CMP. CDP + H2O <=> CMP + Orthophosphate (R00514, EC 3.6.1.5). Catalysed by apyrase: ENTPD1, ENTPD8, ENTPD3.
* dCTP => dCMP. dCTP + H2O <=> dCMP + Diphosphate (R01668, EC 3.6.1.12). Catalysed by dCTP diphosphatase: DCTPP1 (102118443).
* dCMP => dUMP. dCMP + H2O <=> dUMP + Ammonia (R01663, EC 3.5.4.12). Catalysed by dCMP deaminase: DCTD (102128317).
* dCMP => Deoxycytidine. dCMP + H2O <=> Deoxycytidine + Orthophosphate (R01664, EC 3.1.3.5, 3.1.3.89). Catalysed by 5'-nucleotidase: NT5C1B, NT5C2, NT5DC4, NT5C1A, NT5M, NT5C; 5'-deoxynucleotidase: HDDC2; 5'-nucleotidase: NT5E.
* Deoxycytidine => dCMP. ATP + Deoxycytidine <=> ADP + dCMP (R01666, EC 2.7.1.74). Catalysed by deoxycitidine/deoxyadenosine/deoxyguanosine kinase: DCK (101925611).
* dCMP <=> dCDP. ATP + dCMP <=> ADP + dCDP (R01665, EC 2.7.4.14). Catalysed by UMP-CMP kinase: CMPK1; UMP-CMP kinase 2, mitochondrial: CMPK2.
* 2'-Deoxy-5-hydroxymethylcytidine-5'-diphosphate => 2'-Deoxy-5-hydroxymethylcytidine-5'-triphosphate. 2'-Deoxy-5-hydroxymethylcytidine-5'-diphosphate + ATP <=> 2'-Deoxy-5-hydroxymethylcytidine-5'-triphosphate + ADP (R00139, EC 2.7.4.6). Catalysed by nucleoside-diphosphate kinase: NME7, NME1, 102125550, NME3, NME6, 102141837, NME4.
* Deoxycytidine => Deoxyuridine. Deoxycytidine + H2O <=> Deoxyuridine + Ammonia (R02485, EC 3.5.4.5). Catalysed by cytidine deaminase: CDA (102126050); cytidine deaminase: CDADC1 (101866199).
* Cytidine => CMP. GTP + Cytidine <=> GDP + CMP (R00517, EC 2.7.1.48). Catalysed by uridine kinase: UCK1, UCKL1, UCK2.
* Cytidine => CMP. dATP + Cytidine <=> dADP + CMP (R01548). Catalysed by uridine kinase: UCK1, UCKL1, UCK2.
* Cytidine => Uridine. Cytidine + H2O <=> Uridine + Ammonia (R01878, EC 3.5.4.5). Catalysed by cytidine deaminase: CDA; cytidine deaminase: CDADC1.
* Cytidine => CMP. dGTP + Cytidine <=> dGDP + CMP (R02091). Catalysed by uridine kinase: UCK1, UCKL1, UCK2.
* Cytidine => CMP. dCTP + Cytidine <=> dCDP + CMP (R02371). Catalysed by uridine kinase: UCK1, UCKL1, UCK2.
* Cytidine => CMP. dUTP + Cytidine <=> dUDP + CMP (R02372). Catalysed by uridine kinase: UCK1, UCKL1, UCK2.
* CTP => CDP. CTP + H2O <=> CDP + Orthophosphate (R00569, EC 3.6.1.5). Catalysed by apyrase: ENTPD1, ENTPD8, ENTPD3.
* P1,P4-Bis(5'-uridyl) tetraphosphate => UTP. P1,P4-Bis(5'-uridyl) tetraphosphate + H2O <=> UTP + UMP (R00969, EC 3.6.1.17). Catalysed by bis(5'-nucleosidyl)-tetraphosphatase: NUDT2 (102144582).

## Modules complete in this genome
* Pyrimidine degradation, uracil => beta-alanine, thymine => 3-aminoisobutanoate (M00046)
* Pyrimidine ribonucleotide biosynthesis, UMP => UDP/UTP,CDP/CTP (M00052)
* Deoxyribonucleotide biosynthesis, ADP/GDP/CDP/UDP => dATP/dGTP/dCTP/dUTP (M00053)
* Pyrimidine deoxyribonucleotide biosynthesis, UDP => dTTP (M00938)
